A KEGG organism pathway
Organism: Prochlorococcus sp. MIT 0604 (Prokaryotes > Bacteria > Cyanobacteriota > Prochlorococcus)
The steps and any description are KEGG's general ones. This genome's genes are matched to them by orthology.

Reactions:
* Acetyl-CoA => Malonyl-CoA. ATP + Acetyl-CoA + HCO3- <=> ADP + Orthophosphate + Malonyl-CoA (R00742, EC 6.4.1.2). Catalysed by acetyl-CoA carboxylase, biotin carboxylase subunit: EW14_0079; acetyl-CoA carboxylase carboxyl transferase subunit alpha: EW14_0580; acetyl-CoA carboxylase carboxyl transferase subunit beta: EW14_0876; acetyl-CoA carboxylase biotin carboxyl carrier protein: EW14_0027.
* Succinate <=> Fumarate. Quinone + Succinate <=> Hydroquinone + Fumarate (R02164, EC 1.3.5.1). Catalysed by succinate dehydrogenase flavoprotein subunit: EW14_1560.
* Fumarate <=> (S)-Malate. (S)-Malate <=> Fumarate + H2O (R01082, EC 4.2.1.2). Catalysed by fumarate hydratase, class II: EW14_1806.
* Phosphoenolpyruvate => Oxaloacetate. Orthophosphate + Oxaloacetate <=> H2O + Phosphoenolpyruvate + CO2 (R00345, EC 4.1.1.31). Catalysed by phosphoenolpyruvate carboxylase: EW14_1933.
* 2-Oxoglutarate => Isocitrate. Isocitrate + NADP+ <=> 2-Oxoglutarate + CO2 + NADPH + H+ (R00267, EC 1.1.1.42). Catalysed by isocitrate dehydrogenase: EW14_1953.
* Isocitrate => cis-Aconitate. Isocitrate <=> cis-Aconitate + H2O (R01900, EC 4.2.1.3). Catalysed by aconitate hydratase 2 / 2-methylisocitrate dehydratase: EW14_2070.
* cis-Aconitate => Citrate. Citrate <=> cis-Aconitate + H2O (R01325, EC 4.2.1.3). Catalysed by aconitate hydratase 2 / 2-methylisocitrate dehydratase: EW14_2070.
* 10-Formyltetrahydrofolate => 5,10-Methenyltetrahydrofolate. 5,10-Methenyltetrahydrofolate + H2O <=> 10-Formyltetrahydrofolate + H+ (R01655, EC 3.5.4.9). Catalysed by methylenetetrahydrofolate dehydrogenase (NADP+) / methenyltetrahydrofolate cyclohydrolase: EW14_1209.
* 5,10-Methenyltetrahydrofolate => 5,10-Methylenetetrahydrofolate. 5,10-Methylenetetrahydrofolate + NADP+ <=> 5,10-Methenyltetrahydrofolate + NADPH (R01220, EC 1.5.1.5). Catalysed by methylenetetrahydrofolate dehydrogenase (NADP+) / methenyltetrahydrofolate cyclohydrolase: EW14_1209.
* 5,10-Methylenetetrahydrofolate => 5-Methyltetrahydrofolate. 5-Methyltetrahydrofolate + NAD+ <=> 5,10-Methylenetetrahydrofolate + NADH + H+ (R07168, EC 1.5.1.54). Catalysed by methylenetetrahydrofolate reductase (NADH): EW14_0195.
* Acetate => Acetyl-CoA. ATP + Acetate + CoA <=> AMP + Diphosphate + Acetyl-CoA (R00235, EC 6.2.1.1). Catalysed by acetyl-CoA synthetase: EW14_0664.

This pathway is Carbon fixation pathways in prokaryotes - Prochlorococcus sp. MIT 0604.
KEGG pathway prc00720
Class: Metabolism > Energy metabolism

Carbon fixation is an important pathway for autotrophs living in various environments. Plants and cyanobacteria fix CO2 as organic compounds using solar energy mainly by the reductive pentose phosphate cycle (also called Calvin cycle, Calvin-Benson cycle, or Calvin-Benson-Bassham cycle). There are, at least, five additional carbon fixation pathways known to exist in autotrophic bacteria and archaea, which differ in reducing compounds, energy source, and oxygen sensitivity of enzymes. (i) The reductive citric acid cycle (Arnon-Buchanan cycle) is found in microaerophiles and anaerobes, such as green sulfur bacteria. In one complete turn of this cycle, four molecules of CO2 are fixed by the enzymes that are sensitive to oxygen, resulting in the production of one molecule of oxaloacetate, which is itself an intermediate of the cycle. (ii) The reductive acetyl-CoA pathway (Wood-Ljungdahl pathway) is found in strictly anaerobic bacteria and archaea (Proteobacteria, Planctomycetes, Spirochaetes, and Euryarchaeota), some of which are methane-forming. A bifunctional enzyme, carbon monoxide dehydrogenase/acetyl-CoA synthase, catalyzes the reactions from CO2 to CO and from CO2 to a methyl group, and then to generate acetyl-CoA. (iii) The 3-hydroxypropionate bicycle is found in some green non-sulphur bacteria of the family Chloroflexaceae. In one complete turn of this bicycle, three molecules of bicarbonate are converted into one molecule of pyruvate. In addition, this bicycle provides the secondary benefit of useful intermediates for biosynthesis: acetyl-CoA, glyoxylate, and succinyl-CoA. (iv) The hydroxypropionate-hydroxybutyrate cycle is found in aerobic Crenarchaeota, Acidianus, Metallosphaera, and Sulfolobales. Some of the intermediates and the carboxylation reactions are the same as in the 3-hydroxypropionate bicycle. One complete turn of this cycle generates two molecules of acetyl-CoA, one of which is reutilized in the the cycle and the other is removed for cell material biosynthesis. (v) The dicarboxylate-hydroxybutyrate cycle was named after its intermediates: succinate (a kind of dicarboxylate) and hydroxybutyrate. This cycle has been found only in Ignicoccus hospitals, a strictly anaerobic hyperthermophilic archaea. Recent genome study suggests that this cycle may exist in Desulfurococcales (to which Ignicoccus belongs) and Thermoproteales (a taxon close to the origin of archaea). The first half of the cycle, from acetyl-CoA to succinate-CoA, corresponds to the reductive citric acid cycle and the latter half of the cycle, from succinate-CoA to two molecules of acetyl-CoA, corresponds to the hydroxypropionate-hydroxybutyrate cycle.
